FAD biosynthesis in Mucilaginibacter oryzae

Class: Cofactor biosynthesis. Proteins placed by automatic annotation (unreviewed entries).

Sub-pathway: FAD from FMN
Step 1 of 1: FAD synthase (EC 2.7.7.2); riboflavin kinase (EC 2.7.1.26). Genes: LX99_04126 (A0A316H2Q4)
  FMN + ATP + H(+) = FAD + diphosphate [RHEA:17237]
  riboflavin + ATP = FMN + ADP + H(+) [RHEA:14357]
